Organism: Marchantia polymorpha
Source: MapMan bin assignment (PLAZA 5.0)

Genes assigned to this bin (4):
Mapoly0116s0012, Mapoly0057s0033, Mapoly0117s0001, Mapoly0015s0029

MapMan bin: Vesicle trafficking > post-Golgi trafficking > vesicle tethering > RAB-GTPase activities > E-class RAB GTPase
Identifier: 22.3.4.1.5
Parent bin: Vesicle trafficking > post-Golgi trafficking > vesicle tethering > RAB-GTPase activities
